Organism: Pimelobacter simplex VKM Ac-2033D, genome GCF_000785495.1 (Actinomycetota); 1 of 6 orthologous groups of one pathway present.

- ChiX, Type X secretion system peptidoglycan hydrolase component ChiX (COG6078): KR76_RS00650 (WP_052138082.1, 410 aa), KR76_RS06935 (WP_200887078.1, 294 aa), KR76_RS27730 (WP_052138133.1, 177 aa)
Not found in this genome: ChiW (COG6077), ChiY (COG6079), ChiZ (COG6080), LydA (COG6081), ZliS (COG3926)

Pathway or system: Type X secretion system.
